Vibrio cholerae infection - Pteropus alecto (black flying fox)
KEGG pathway pale05110
Organism: Pteropus alecto (black flying fox) (Eukaryotes > Animals > Mammals > Chiroptera)
Derived from the reference map by orthology, which does not show that the pathway is active here.
Class: Human Diseases > Infectious disease: bacterial

## Interactions and regulation (reference wiring, genes placed by orthology)
* ATP6V1A group (ATP6V1A, ATP6V1B1, ATP6V1B2, ATP6V1C1, ATP6V1C2, ATP6V1D, ATP6V1E1, ATP6V1E2, ATP6V1F, ATP6V1G1, ATP6V1G2, ATP6V1G3, ATP6V0E1, ATP6V0A4, ATP6V0A1, TCIRG1, ATP6V0A2, ATP6V0D2, ATP6V0D1, ATP6V1H, ATP6AP1, ATP6V0C, ATP6V0B) activates H+ by phosphorylation.
* ERO1A activates PDIA4.
* 102884106 [GNAS]/102889764 [GNAS] activates ADCY3/ADCY9.
* KCNQ1 activates Potassium cation by phosphorylation.
* KCNQ1 activates PRKACB/PRKACA, SLC12A2 and ADCY3/ADCY9 by phosphorylation via 3',5'-Cyclic AMP.
* PRKACB/PRKACA activates ADCY3/ADCY9 by phosphorylation via 3',5'-Cyclic AMP.
* PRKACB/PRKACA activates CFTR by phosphorylation.
* CFTR activates Cl- by phosphorylation.
* SLC12A2 activates Potassium cation, Sodium cation and Cl- by phosphorylation.
* SLC12A2 activates PRKACB/PRKACA and ADCY3/ADCY9 by phosphorylation via 3',5'-Cyclic AMP.
* PRKCA activates PLCG1/PLCG2 by phosphorylation via Diacylglycerol.
* PRKCA activates ACTG1/ACTB by phosphorylation.

## Genes
* PLCG1 (102896228): 1-phosphatidylinositol 4,5-bisphosphate phosphodiesterase gamma-1 isoform X1 [K01116; EC 3.1.4.11]
* ATP6V1H (102877787): V-type H+-transporting ATPase subunit H [K02144]
* ATP6V1A (102898547): V-type proton ATPase catalytic subunit A isoform X1 [K02145; EC 7.1.2.2]
* ATP6V0D2 (102880051): V-type proton ATPase subunit d 2 [K02146]
* ATP6V0D1 (102897422): V-type proton ATPase subunit d 1 isoform X1 [K02146]
* ATP6V1B1 (102887242): V-type proton ATPase subunit B, kidney isoform [K02147]
* ATP6V1B2 (102893119): V-type proton ATPase subunit B, brain isoform [K02147]
* ATP6V1C1 (102890587): V-type H+-transporting ATPase subunit C [K02148]
* ATP6V1C2 (102896778): V-type H+-transporting ATPase subunit C [K02148]
* ATP6V1D (102884247): V-type H+-transporting ATPase subunit D [K02149]
* ATP6V1E1 (102886616): V-type H+-transporting ATPase subunit E [K02150]
* ATP6V1E2 (102893649): V-type H+-transporting ATPase subunit E [K02150]
* ATP6V1F (102893895): V-type H+-transporting ATPase subunit F [K02151]
* ATP6V1G1 (102878674): V-type H+-transporting ATPase subunit G [K02152]
* ATP6V1G2 (102888292): V-type H+-transporting ATPase subunit G [K02152]
* ATP6V1G3 (102892301): V-type H+-transporting ATPase subunit G [K02152]
* ATP6V0E1 (102895213): V-type H+-transporting ATPase subunit e [K02153]
* ATP6V0A4 (102881960): V-type proton ATPase 116 kDa subunit a isoform X1 [K02154]
* ATP6V0A1 (102883439): V-type proton ATPase 116 kDa subunit a isoform X1 [K02154]
* TCIRG1 (102887580): V-type proton ATPase 116 kDa subunit a [K02154]
* ATP6V0A2 (102896777): V-type proton ATPase 116 kDa subunit a isoform X1 [K02154]
* ATP6V0C (102898261): V-type H+-transporting ATPase 16kDa proteolipid subunit [K02155]
* PRKCA (102887078): protein kinase C alpha type [K02677; EC 2.7.11.13]
* ATP6V0B (102884072): V-type H+-transporting ATPase 21kDa proteolipid subunit [K03661]
* ATP6AP1 (102891300): V-type proton ATPase subunit S1 [K03662]
* PRKACB (102877853): cAMP-dependent protein kinase catalytic subunit beta isoform X1 [K04345; EC 2.7.11.11]
* PRKACA (102886679): cAMP-dependent protein kinase catalytic subunit alpha [K04345; EC 2.7.11.11]
* 102884106: neuroendocrine secretory protein 55-like [K04632]
* 102889764: guanine nucleotide-binding protein G(s) subunit alpha isoforms XLas [K04632]
* KCNQ1 (102890314): potassium voltage-gated channel KQT-like subfamily member 1 [K04926]
* CFTR (102884577): cystic fibrosis transmembrane conductance regulator [K05031; EC 5.6.1.6]
* ACTG1 (102884158): actin, cytoplasmic 2 [K05692]
* ACTB (102884469): actin, cytoplasmic 1 [K05692]
* TJP1 (102891825): LOW QUALITY PROTEIN: tight junction protein ZO-1 [K05701]
* PLCG2 (102883128): 1-phosphatidylinositol 4,5-bisphosphate phosphodiesterase gamma-2 [K05859; EC 3.1.4.11]
* TJP2 (102888108): tight junction protein 2 [K06098]
* 102879331: protein transport protein SEC61 subunit gamma and related proteins [K07342]
* SEC61G (102897518): protein transport protein SEC61 subunit gamma and related proteins [K07342]
* ARF1 (102896057): ADP-ribosylation factor 1 isoform X1 [K07937]
* ADCY3 (102886232): adenylate cyclase type 3 [K08043; EC 4.6.1.1]
* ADCY9 (102885676): adenylate cyclase type 9 [K08049; EC 4.6.1.1]
* SEC61B (102880251): protein transport protein SEC61 subunit beta [K09481]
* PDIA4 (102886271): protein disulfide-isomerase A4 [K09582; EC 5.3.4.1]
* KDELR3 (102887007): ER lumen protein retaining receptor [K10949]
* KDELR1 (102887967): ER lumen protein retaining receptor [K10949]
* KDELR2 (102898152): ER lumen protein retaining receptor [K10949]
* ERO1A (102884102): ERO1-like protein alpha [K10950; EC 1.8.4.-]
* SLC12A2 (102895925): solute carrier family 12 member 2 [K10951]
* SEC61A2 (102895305): protein transport protein SEC61 subunit alpha [K10956]
* SEC61A1 (102896092): protein transport protein SEC61 subunit alpha [K10956]
